Organism: Terribacillus halophilus. Proteins placed by automatic annotation (unreviewed entries).

Member: N-acetylmuramic acid 6-phosphate etherase (EC 4.2.1.126). Genes: murQ (SAMN05421663_101403, A0A1G6IWK8)
  N-acetyl-D-muramate 6-phosphate + H2O = N-acetyl-D-glucosamine 6-phosphate + (R)-lactate [RHEA:26410]

Pathway: N-acetylmuramate degradation (amino-sugar metabolism) in Terribacillus halophilus.
